# Alanine, aspartate and glutamate metabolism - Marinimicrobium sp. C6131
KEGG pathway mke00250
Organism: Marinimicrobium sp. C6131 (Prokaryotes > Bacteria > other Gammaproteobacteria > Marinimicrobium)
Genes are placed on KEGG's reference pathway by orthology. The organism may not use every step.
Class: Metabolism > Amino acid metabolism

GABA (gamma-Aminobutyrate) shunt (module M00027, partly present)
(1) L-Glutamate => 4-Aminobutanoate. Reaction R00261. No gene is listed for this step.
(2) 4-Aminobutanoate <=> Succinate semialdehyde. 4-Aminobutanoate + 2-Oxoglutarate <=> Succinate semialdehyde + L-Glutamate (R01648, EC 2.6.1.19). Catalysed by 4-aminobutyrate aminotransferase: OOT55_05675; 4-aminobutyrate aminotransferase / (S)-3-amino-2-methylpropionate transaminase / 5-aminovalerate transaminase: gabT (OOT55_17495).
(3) Succinate semialdehyde => Succinate. Succinate semialdehyde + NAD+ + H2O <=> Succinate + NADH + H+ (R00713, EC 1.2.1.16). Catalysed by succinate-semialdehyde dehydrogenase / glutarate-semialdehyde dehydrogenase: OOT55_05685. Alternatively: Succinate semialdehyde + NADP+ + H2O <=> Succinate + NADPH + H+ (R00714, EC 1.2.1.16, 1.2.1.79). Catalysed by succinate-semialdehyde dehydrogenase / glutarate-semialdehyde dehydrogenase: OOT55_05685.

Further reactions
* L-Glutamate <=> Ammonia + 2-Oxoglutarate. L-Glutamate + NAD+ + H2O <=> 2-Oxoglutarate + Ammonia + NADH + H+ (R00243, EC 1.4.1.2). Catalysed by glutamate dehydrogenase: OOT55_05690.
* L-Glutamate <=> Ammonia + 2-Oxoglutarate. L-Glutamate + NADP+ + H2O <=> 2-Oxoglutarate + Ammonia + NADPH + H+ (R00248, EC 1.4.1.13, 1.4.1.4). Catalysed by glutamate dehydrogenase (NADP+): gdhA (OOT55_10930); glutamate synthase (NADPH) large chain: gltB (OOT55_11385); glutamate synthase (NADPH) small chain: OOT55_11380.
* L-Glutamine + 2-Oxoglutarate => L-Glutamate. 2 L-Glutamate + NADP+ <=> L-Glutamine + 2-Oxoglutarate + NADPH + H+ (R00114, EC 1.4.1.13). Catalysed by glutamate synthase (NADPH) large chain: gltB; glutamate synthase (NADPH) small chain: OOT55_11380.
* L-Glutamate => L-Glutamine. ATP + L-Glutamate + Ammonia <=> ADP + Orthophosphate + L-Glutamine (R00253, EC 6.3.1.2). Catalysed by glutamine synthetase: glnA (OOT55_15975).
* L-Glutamine => Ammonia + L-Glutamate. L-Glutamine + H2O <=> L-Glutamate + Ammonia (R00256, EC 6.3.5.5). Catalysed by carbamoyl-phosphate synthase large subunit: carB (OOT55_00235); carbamoyl-phosphate synthase small subunit: carA (OOT55_00230).
* L-Glutamine => Carbamoyl phosphate. 2 ATP + L-Glutamine + HCO3- + H2O <=> 2 ADP + Orthophosphate + L-Glutamate + Carbamoyl phosphate (R00575, EC 6.3.5.5). Catalysed by carbamoyl-phosphate synthase large subunit: carB; carbamoyl-phosphate synthase small subunit: carA.
* 2-Oxoglutaramate => 2-Oxoglutarate. 2-Oxoglutaramate + H2O <=> 2-Oxoglutarate + Ammonia (R00269, EC 3.5.1.3). Catalysed by omega-amidase: OOT55_06185.
* L-Glutamine => D-Glucosamine 6-phosphate. L-Glutamine + D-Fructose 6-phosphate <=> L-Glutamate + D-Glucosamine 6-phosphate (R00768, EC 2.6.1.16). Catalysed by glutamine---fructose-6-phosphate transaminase (isomerizing): OOT55_00505, glmS (OOT55_13835).
* L-Glutamine => 5-Phosphoribosylamine. 5-Phosphoribosylamine + Diphosphate + L-Glutamate <=> L-Glutamine + 5-Phospho-alpha-D-ribose 1-diphosphate + H2O (R01072, EC 2.4.2.14). Catalysed by amidophosphoribosyltransferase: purF (OOT55_06105).
* L-Alanine <=> Pyruvate. L-Alanine + 2-Oxoglutarate <=> Pyruvate + L-Glutamate (R00258, EC 2.6.1.2). Catalysed by alanine-synthesizing transaminase: OOT55_07605.
* Pyruvate => L-Alanine. L-Alanine + NAD+ + H2O <=> Pyruvate + Ammonia + NADH + H+ (R00396, EC 1.4.1.1). Catalysed by alanine dehydrogenase: ald (OOT55_06520).
* 2-Oxosuccinamate => Oxaloacetate. 2-Oxosuccinamate + H2O <=> Oxaloacetate + Ammonia (R00348, EC 3.5.1.3). Catalysed by omega-amidase: OOT55_06185.
* L-Aspartate <=> Oxaloacetate. L-Aspartate + 2-Oxoglutarate <=> Oxaloacetate + L-Glutamate (R00355, EC 2.6.1.1). Catalysed by aspartate aminotransferase: OOT55_09355.
* L-Aspartate => Oxaloacetate. L-Aspartate + H2O + Oxygen <=> Oxaloacetate + Ammonia + Hydrogen peroxide (R00357, EC 1.4.3.16). Catalysed by L-aspartate oxidase: nadB (OOT55_07445).
* L-Aspartate => N6-(1,2-Dicarboxyethyl)-AMP. GTP + IMP + L-Aspartate <=> GDP + Orthophosphate + N6-(1,2-Dicarboxyethyl)-AMP (R01135, EC 6.3.4.4). Catalysed by adenylosuccinate synthase: OOT55_10185.
* N6-(1,2-Dicarboxyethyl)-AMP => Fumarate. N6-(1,2-Dicarboxyethyl)-AMP <=> Fumarate + AMP (R01083, EC 4.3.2.2). Catalysed by adenylosuccinate lyase: purB (OOT55_03150).
* L-Aspartate => N-Carbamoyl-L-aspartate. Carbamoyl phosphate + L-Aspartate <=> Orthophosphate + N-Carbamoyl-L-aspartate (R01397, EC 2.1.3.2). Catalysed by aspartate carbamoyltransferase catalytic subunit: OOT55_01305.
* L-Aspartate => N-(L-Arginino)succinate. ATP + L-Citrulline + L-Aspartate <=> AMP + Diphosphate + N-(L-Arginino)succinate (R01954, EC 6.3.4.5). Catalysed by argininosuccinate synthase: OOT55_01375.
* N-(L-Arginino)succinate => Fumarate. N-(L-Arginino)succinate <=> Fumarate + L-Arginine (R01086, EC 4.3.2.1). Catalysed by argininosuccinate lyase: argH (OOT55_13655).
